Organism: Lepeophtheirus salmonis. Proteins placed by automatic annotation (unreviewed entries).

Member: diphthine--ammonia ligase (EC 6.3.1.14). Genes: ATBD4 (C1BV22)
  diphthine-[translation elongation factor 2] + NH4(+) + ATP = diphthamide-[translation elongation factor 2] + AMP + diphosphate + H(+) [RHEA:19753]
Member: 2-(3-amino-3-carboxypropyl)histidine synthase (EC 2.5.1.108). Genes: LSAA_4443 (A0A7R8CIB0)
  L-histidyl-[translation elongation factor 2] + S-adenosyl-L-methionine = 2-[(3S)-amino-3-carboxypropyl]-L-histidyl-[translation elongation factor 2] + S-methyl-5'-thioadenosine + H(+) [RHEA:36783]
Member: diphthine methyl ester synthase (EC 2.1.1.314). Genes: DPH5 (C1BVA9), LSAA_6883 (A0A7R8CSC1)
  2-[(3S)-amino-3-carboxypropyl]-L-histidyl-[translation elongation factor 2] + 4 S-adenosyl-L-methionine = diphthine methyl ester-[translation elongation factor 2] + 4 S-adenosyl-L-homocysteine + 3 H(+) [RHEA:42652]
Other members. Genes: LSAA_10013 (A0A7R8H8H9)

Pathway: peptidyl-diphthamide biosynthesis (protein modification) in Lepeophtheirus salmonis.
